A KEGG organism pathway
Organism: Misgurnus anguillicaudatus (oriental weatherfish) (Eukaryotes > Animals > Fishes > Cypriniformes)
Derived from the reference map by orthology, which does not show that the pathway is active here.

Interactions and regulation (reference wiring, genes placed by orthology):
- The complex of atrip + atr/129442414 [ATR] phosphorylates fancm, fanca, fancg and fanci.
- fancm binds faap24 and cenps/cenpx.
- faap24 binds telo2.
- telo2 activates atr/129442414 [ATR].
- The complex of usp1 + wdr48a/wdr48b inhibits fancl.
- The complex of fancm + fancg + fancl + faap100 + fanca + cenps/cenpx + fancc + faap24 + hes4/hes1/129441799 [HES1] + fance + fancf ubiquitinates fanci and fancd2.
- fancd2 activates brca2 and fan1.
- brca2 activates rad51.
- fan1 activates the complex of mlh1/141363360 [MLH1] + pms2.
- The complex of blm + rmi1 + rmi2 + top3a/top3b binds fancm and rpa1/rpa2/rpa3.
- brip1 binds the complex of 129444975 [PALB2] + brca2.
- brip1 activates the complex of mlh1/141363360 [MLH1] + pms2.
- The complex of 129444975 [PALB2] + brca2 activates rad51c.

Genes:
- rev3l (141350430): DNA polymerase zeta [K02350; EC 2.7.7.7]
- top3a (129432771): DNA topoisomerase III [K03165; EC 5.6.2.1]
- top3b (129439709): DNA topoisomerase III [K03165; EC 5.6.2.1]
- tp53bp2a (129415693): DNA polymerase eta [K03509; EC 2.7.7.7]
- poli (129439804): DNA polymerase iota [K03510; EC 2.7.7.7]
- polk (129440653): DNA polymerase kappa [K03511; EC 2.7.7.7]
- rev1 (129452121): DNA repair protein REV1 [K03515; EC 2.7.7.-]
- rad51 (129429933): DNA repair protein RAD51 [K04482]
- hes4 (129431319): hairy-related 9 [K06054]
- 129441799: transcription factor HES-1-B-like [K06054]
- hes1 (129450733): hairy-related 6 [K06054]
- 129442414: serine/threonine-protein kinase ATR-like [K06640; EC 2.7.11.1]
- atr (129442430): serine/threonine-protein kinase ATR-like [K06640; EC 2.7.11.1]
- rpa1 (129438090): replication protein A 70 kDa DNA-binding subunit [K07466]
- mlh1 (129416499): DNA mismatch repair protein MLH1 [K08734]
- 141363360: DNA mismatch repair protein MLH1 [K08734]
- brca2 (129438238): LOW QUALITY PROTEIN: breast cancer type 2 susceptibility protein [K08775]
- mus81 (129438696): crossover junction endonuclease MUS81 [K08991; EC 3.1.22.-]
- slx4 (129453696): structure-specific endonuclease subunit SLX4 (BTB/POZ domain-containing protein 12) [K10484]
- fancl (129416193): E3 ubiquitin-protein ligase FANCL [K10606; EC 2.3.2.27]
- rpa2 (129448348): replication factor A2 [K10739]
- rpa3 (129454896): replication factor A3 [K10740]
- ercc4 (129421258): DNA excision repair protein ERCC-4 [K10848; EC 3.1.-.-]
- ercc1 (129452021): DNA excision repair protein ERCC-1 [K10849]
- pms2 (129421518): DNA mismatch repair protein PMS2 [K10858]
- rad51c (129446828): RAD51-like protein 2 [K10870]
- fanca (129434269): fanconi anemia group A protein [K10888]
- fancc (129414096): fanconi anemia group C protein [K10890]
- fancd2 (129418763): fanconi anemia group D2 protein [K10891]
- fance (129413675): fanconi anemia group E protein [K10892]
- fancf (129434051): fanconi anemia group F protein [K10893]
- fancg (129440565): fanconi anemia group G protein [K10894]
- fanci (129433843): fanconi anemia group I protein [K10895]
- fancm (129417008): fanconi anemia group M protein [K10896]
- 129444975: partner and localizer of BRCA2 [K10897]
- faap24 (129433915): fanconi anemia-associated protein [K10898]
- blm (129418817): bloom syndrome protein [K10901; EC 5.6.2.4]
- atrip (129452745): ATR interacting protein [K10905]
- rmi1 (129414235): RecQ-mediated genome instability protein 1 [K10990]
- faap100 (129420920): fanconi anemia core complex 100 kDa subunit [K10993]
- telo2 (129426380): telomere length regulation protein TEL2 homolog [K11137]
- cenps (129449937): centromere protein S [K11511]
- usp1 (129451287): ubiquitin carboxyl-terminal hydrolase 1 [K11832; EC 3.4.19.12]
- slx1b (129449238): structure-specific endonuclease subunit SLX1 [K15078; EC 3.6.1.-]
- cenpx (129426612): centromere protein X [K15360]
- wdr48a (129425970): WD repeat-containing protein 48 [K15361]
- wdr48b (129441660): WD repeat-containing protein 48 [K15361]
- brip1 (129438100): fanconi anemia group J protein [K15362; EC 5.6.2.3]
- fan1 (129418756): fanconi-associated nuclease 1 [K15363; EC 3.1.21.-, 3.1.4.1]
- rmi2 (129432041): RecQ-mediated genome instability protein 2 [K15365]
- poln (129440474): DNA polymerase nu [K16618; EC 2.7.7.7]

The pathway described above: Fanconi anemia pathway - Misgurnus anguillicaudatus (oriental weatherfish)
KEGG pathway manu03460
Class: Genetic Information Processing > Replication and repair
